A KEGG organism pathway
Organism: Tenericutes bacterium MZ-XQ (Prokaryotes > Bacteria > Mycoplasmatota > unclassified Tenericutes)
Projected from a reference pathway through KEGG orthologs, so not all of it need apply to this organism.

Reactions:
- D-Fructose 6-phosphate <=> D-Mannose 6-phosphate. D-Mannose 6-phosphate <=> D-Fructose 6-phosphate (R00772, EC 5.3.1.8). Catalysed by mannose-6-phosphate isomerase: BK011_02530.
- D-Fructose => D-Fructose 6-phosphate. ATP + D-Fructose <=> ADP + D-Fructose 6-phosphate (R00760, EC 2.7.1.4). Catalysed by fructokinase: BK011_09190.
- D-Fructose 6-phosphate => D-Fructose 1,6-bisphosphate. ATP + D-Fructose 6-phosphate <=> ADP + D-Fructose 1,6-bisphosphate (R00756, EC 2.7.1.11). Catalysed by 6-phosphofructokinase 1: BK011_04805; ATP-dependent phosphofructokinase / diphosphate-dependent phosphofructokinase: BK011_04810.
- D-Fructose 6-phosphate <=> D-Fructose 1,6-bisphosphate. Diphosphate + D-Fructose 6-phosphate <=> Orthophosphate + D-Fructose 1,6-bisphosphate (R00764, EC 2.7.1.90). Catalysed by ATP-dependent phosphofructokinase / diphosphate-dependent phosphofructokinase: BK011_04810.
- D-Fructose 1,6-bisphosphate <=> D-Glyceraldehyde 3-phosphate. D-Fructose 1,6-bisphosphate <=> Glycerone phosphate + D-Glyceraldehyde 3-phosphate (R01068, EC 4.1.2.13). Catalysed by fructose-bisphosphate aldolase, class II: BK011_10365.
- D-Glyceraldehyde 3-phosphate <=> Glycerone phosphate (R01015, EC 5.3.1.1). Catalysed by triosephosphate isomerase (TIM): BK011_08370.
- D-Fructose 1-phosphate <=> Glycerone phosphate + D-Glyceraldehyde (R02568, EC 4.1.2.13). Catalysed by fructose-bisphosphate aldolase, class II: BK011_10365.
- D-Fructose 1-phosphate => D-Fructose 1,6-bisphosphate. ATP + D-Fructose 1-phosphate <=> ADP + D-Fructose 1,6-bisphosphate (R13203, EC 2.7.1.56). Catalysed by 1-phosphofructokinase: BK011_10125.
- D-Fructose => D-Fructose 1-phosphate. Protein N(pi)-phospho-L-histidine + D-Fructose <=> Protein histidine + D-Fructose 1-phosphate (R03232, EC 2.7.1.202). Catalysed by fructose PTS system EIIB component: BK011_01345; fructose PTS system EIIBC or EIIC component: BK011_01350.
- D-Allose 6-phosphate <=> D-Allulose 6-phosphate (R09030, EC 5.3.1.6). Catalysed by ribose 5-phosphate isomerase B: BK011_01830.

The pathway described above: Fructose and mannose metabolism - Tenericutes bacterium MZ-XQ
KEGG pathway tbz00051
Class: Metabolism > Carbohydrate metabolism
